L-arginine biosynthesis in Methanothermus fervidus DSM 2088

Class: Amino-acid biosynthesis. Proteins placed by automatic annotation (unreviewed entries).

Sub-pathway: L-ornithine and N-acetyl-L-glutamate from L-glutamate and N(2)-acetyl-L-ornithine (cyclic)
Step 1 of 1: glutamate N-acetyltransferase (EC 2.3.1.35). Genes: argJ (Mfer_1271, E3GX62)
  N(2)-acetyl-L-ornithine + L-glutamate = N-acetyl-L-glutamate + L-ornithine [RHEA:15349]

Sub-pathway: N(2)-acetyl-L-ornithine from L-glutamate
Step 2 of 4: acetylglutamate kinase (EC 2.7.2.8). Genes: argB (Mfer_1272, E3GX63)
  N-acetyl-L-glutamate + ATP = N-acetyl-L-glutamyl 5-phosphate + ADP [RHEA:14629]
Step 3 of 4: N-acetyl-gamma-glutamyl-phosphate reductase (EC 1.2.1.38). Genes: argC (Mfer_1171, E3GWN8)
  N-acetyl-L-glutamate 5-semialdehyde + phosphate + NADP(+) = N-acetyl-L-glutamyl 5-phosphate + NADPH + H(+) [RHEA:21588]
Step 4 of 4: acetylornithine transaminase (EC 2.6.1.11). Genes: argD (Mfer_0532, E3GYF0)
  N(2)-acetyl-L-ornithine + 2-oxoglutarate = N-acetyl-L-glutamate 5-semialdehyde + L-glutamate [RHEA:18049]

Sub-pathway: carbamoyl phosphate from bicarbonate
Step 1 of 1: carbamoyl-phosphate synthase (glutamine-hydrolyzing) (EC 6.3.5.5). Genes: carA (Mfer_0301, E3GXS2)
  hydrogencarbonate + L-glutamine + 2 ATP + H2O = carbamoyl phosphate + L-glutamate + 2 ADP + phosphate + 2 H(+) [RHEA:18633]
  L-glutamine + H2O = L-glutamate + NH4(+) [RHEA:15889]
Step 1 of 1: carbamoyl-phosphate synthase (glutamine-hydrolyzing) (EC 6.3.5.5); carbamoyl-phosphate synthase (ammonia) (EC 6.3.4.16). Genes: carB (Mfer_0302, E3GXS3)
  hydrogencarbonate + L-glutamine + 2 ATP + H2O = carbamoyl phosphate + L-glutamate + 2 ADP + phosphate + 2 H(+) [RHEA:18633]
  hydrogencarbonate + NH4(+) + 2 ATP = carbamoyl phosphate + 2 ADP + phosphate + 2 H(+) [RHEA:18029]

Sub-pathway: L-arginine from L-ornithine and carbamoyl phosphate
Step 2 of 3: argininosuccinate synthase (EC 6.3.4.5). Genes: argG (Mfer_1213, E3GWT0)
  L-citrulline + L-aspartate + ATP = 2-(N(omega)-L-arginino)succinate + AMP + diphosphate + H(+) [RHEA:10932]
Step 3 of 3: argininosuccinate lyase (EC 4.3.2.1). Genes: argH (Mfer_0437, E3GY55)
  2-(N(omega)-L-arginino)succinate = fumarate + L-arginine [RHEA:24020]
